Target: Smndc1
Organism: Rattus norvegicus (translated from human by orthology)
Identifier: Q4QQU6
Protein name: Survival of motor neuron-related-splicing factor 30

Regulation collected from pathway and interaction resources:
1. Signalling regulators without a cited paper, each activates Smndc1: Clk2 [Wang]
2. Binding partners, no direction known: A0A8I6A8Y6 [HINT, IntAct, SPIKE; PMID 17353931, 33961781, 17145710]; A6IP03 [HINT, IntAct, SPIKE; PMID 17353931, 33961781, 35271311, 17145710]; Kpnb1 [HPRD, SPIKE; PMID 15494309, 17145710]; Prpf3 [IntAct, Lit-BM-17; PMID 22365833]; Sf3a3 [HINT, IntAct, SPIKE; PMID 17353931, 33961781]; Snrpb [HINT, HPRD, SPIKE; PMID 15494309, 35271311, 17145710]